Organism: Trichococcus pasteurii. Proteins placed by automatic annotation (unreviewed entries).

Sub-pathway: UDP-N-acetyl-alpha-D-glucosamine from N-acetyl-alpha-D-glucosamine 1-phosphate
Step 1 of 1: UDP-N-acetylglucosamine diphosphorylase (EC 2.7.7.23); glucosamine-1-phosphate N-acetyltransferase (EC 2.3.1.157). Genes: glmU (TPAS_1035, A0A1W1IEQ9)
  N-acetyl-alpha-D-glucosamine 1-phosphate + UTP + H(+) = UDP-N-acetyl-alpha-D-glucosamine + diphosphate [RHEA:13509]
  alpha-D-glucosamine 1-phosphate + acetyl-CoA = N-acetyl-alpha-D-glucosamine 1-phosphate + CoA + H(+) [RHEA:13725]

Pathway: UDP-N-acetyl-alpha-D-glucosamine biosynthesis (nucleotide-sugar biosynthesis) in Trichococcus pasteurii.
